One subsystem of phaeogem Schizocladia ischiensis, a genome-scale metabolic model of Schizocladia ischiensis: 3 reactions and 26 genes.

- an acyl-[acyl-carrier protein] + a 2-lysophosphatidate -> a phosphatidate + a soluble [acyl-carrier protein] in the cytosol. 1-acylglycerol-3-phosphate O-acyltransferase, encoded by (S_ischiensis_contig24_7508_1) or (S_ischiensis_contig14_3246_1) or (S_ischiensis_contig46_13546_1) or (S_ischiensis_contig49_14050_1 and S_ischiensis_contig53_15077_1 and S_ischiensis_contig85_20134_1) or (S_ischiensis_contig11_2183_1) or (S_ischiensis_contig74_18805_1) or (S_ischiensis_contig12_2706_1) or (S_ischiensis_contig30_9679_1) or (S_ischiensis_contig32_10235_1) or (S_ischiensis_contig24_7574_1) or (S_ischiensis_contig74_18805_1 and S_ischiensis_contig74_18804_1) or (S_ischiensis_contig101_1703_1) or (S_ischiensis_contig18_4779_1) or (S_ischiensis_contig49_14049_1) or (S_ischiensis_contig28_8621_1) or (S_ischiensis_contig74_18805_1 and S_ischiensis_contig74_18803_1 and S_ischiensis_contig74_18804_1) or (S_ischiensis_contig4_12232_1) or (S_ischiensis_contig1_634_1).
- CTP + a phosphatidate + H+ -> a CDP-diacylglycerol + diphosphate in the cytosol. CDP diglyceride pyrophosphorylase, encoded by (S_ischiensis_contig65_17321_1) or (S_ischiensis_contig2_5796_1) or (S_ischiensis_contig121_2801_1) or (S_ischiensis_contig18_4915_1) or (S_ischiensis_contig35_10955_1) or (S_ischiensis_contig65_17321_1 and S_ischiensis_contig2_5796_1).
- glycerone phosphate + NAD(P)H + H+ -> sn-glycerol 3-phosphate + NAD(P)+ in the cytosol. sn-Glycerol-3-phosphate:NAD+ 2-oxidoreductase, encoded by S_ischiensis_contig74_18749_1.

Subsystem: CDP-diacylglycerol biosynthesis III